Organism: Parasphingopyxis algicola JCM 31719, genome GCF_013378075.1 (Alphaproteobacteria); 5 of 12 orthologous groups of one pathway present.

- RlmE, 23S rRNA U2552 (ribose-2'-O)-methylase RlmE/FtsJ (COG0293; EC 2.1.1.166): HFP57_RS17225 (WP_176870951.1, 213 aa)
- RlmH, 23S rRNA pseudoU1915 N3-methylase RlmH (COG1576; EC 2.1.1.177): HFP57_RS07990 (WP_176871208.1, 140 aa)
- RlmK, 23S rRNA G2069 N7-methylase RlmK or C1962 C5-methylase RlmI (COG1092; EC 2.1.1.264): HFP57_RS09565 (WP_176869555.1, 293 aa)
- RlmN, 23S rRNA A2503 and tRNA A37 adenine C2-methylase RlmN (COG0820; EC 2.1.1.192): HFP57_RS11110 (WP_246263114.1, 408 aa)
- RluA, 23S rRNA- or tRNA-specific pseudouridine synthase RluA (COG0564; EC 5.4.99.28;EC 5.4.99.29): HFP57_RS04230 (WP_176868624.1, 318 aa), HFP57_RS12735 (WP_176870136.1, 366 aa), HFP57_RS14940 (WP_176870527.1, 214 aa)
Not found in this genome: RlmF (COG3129), RlmJ (COG2961), RlmL (COG0116), RlmM (COG2933), RlhA (COG0826), MrnC (COG1939), YhaM (COG3481)

Pathway or system: 23S rRNA modification.
